Reproductive structure development

Organism: Medicago truncatula
Source: Plant Reactome R-MTR-9031669; GO: reproductive structure development (GO:0048608)

Inferred computationally, by protein orthology, from the curated rice pathway; names of forms and residue numbers follow that pathway's proteins.

Parent pathway: Growth and developmental processes
Sub-pathways:
- Reproductive meristem phase change
- Flower development
- Inflorescence development
- Anther and pollen development
- Seed development

Genes (sub-pathways included) (147): LOC112416804, LOC112421318, LOC11405306, LOC11405319, LOC11405395, LOC11405937, LOC11406396, LOC11406478, LOC11406603, LOC11408105, LOC11409518, LOC11409684, LOC11410403, LOC11411177, LOC11412507, LOC11413246, LOC11413693, LOC11413758, LOC11414526, LOC11414798, LOC11415137, LOC11415407, LOC11416610, LOC11417144, LOC11417580, LOC11417941, LOC11418697, LOC11418715, LOC11418902, LOC11419198, LOC11419844, LOC11420025, LOC11420300, LOC11420758, LOC11420882, LOC11420997, LOC11421652, LOC11421702, LOC11422109, LOC11422215, LOC11422976, LOC11423151, LOC11423560, LOC11424262, LOC11424481, LOC11425769, LOC11425778, LOC11426573, LOC11426801, LOC11427152, LOC11427173, LOC11427544, LOC11427675, LOC11429111, LOC11430038, LOC11430503, LOC11430800, LOC11431513, LOC11432380, LOC11432564, LOC11432900, LOC11433445, LOC11433601, LOC11433686, LOC11434284, LOC11434402, LOC11434564, LOC11434607, LOC11434670, LOC11434778, LOC11435115, LOC11435177, LOC11435335, LOC11436173, LOC11436552, LOC11437792, LOC11438830, LOC11439423, LOC11443131, LOC11443421, LOC11443783, LOC11445217, LOC11445417, LOC11445471, LOC11445778, LOC11446412, LOC11446720, LOC11446854, LOC11446940, LOC25479294, LOC25480430, LOC25482044, LOC25482106, LOC25482193, LOC25482498, LOC25483583, LOC25483697, LOC25484001, LOC25484206, LOC25484575, LOC25484639, LOC25484741, LOC25484780, LOC25484818, LOC25485433, LOC25485821, LOC25485989, LOC25486118, LOC25486162, LOC25487893, LOC25488050, LOC25488573, LOC25488992, LOC25489298, LOC25490207, LOC25490305, LOC25490555, LOC25492440, LOC25493014, LOC25493074, LOC25493390, LOC25493657, LOC25493922, LOC25495704, LOC25496433, LOC25497379, LOC25497637, LOC25499096, LOC25499560, LOC25499695, LOC25500381, LOC25500415, LOC25500617, LOC25501691, gene12264, gene12366, gene18724, gene19965, gene22566, gene24969, gene2991, gene43192, gene43193, gene50790, gene5181, gene5182, gene8922